Homologous recombination - Pseudomonas avellanae
KEGG pathway pavl03440
Organism: Pseudomonas avellanae (Prokaryotes > Bacteria > other Gammaproteobacteria > Pseudomonas)
Projected from a reference pathway through KEGG orthologs, so not all of it need apply to this organism.
Class: Genetic Information Processing > Replication and repair

Homologous recombination (HR) is essential for the accurate repair of DNA double-strand breaks (DSBs), potentially lethal lesions. HR takes place in the late S-G2 phase of the cell cycle and involves the generation of a single-stranded region of DNA, followed by strand invasion, formation of a Holliday junction, DNA synthesis using the intact strand as a template, branch migration and resolution. It is investigated that RecA/Rad51 family proteins play a central role. The breast cancer susceptibility protein Brca2 and the RecQ helicase BLM (Bloom syndrome mutated) are tumor suppressors that maintain genome integrity, at least in part, through HR.

Genes:
* recJ (BKM03_08350): single-stranded-DNA-specific exonuclease RecJ [K07462; EC 3.1.-.-]
* BKM03_03695: single-stranded DNA-binding protein [K03111]
* BKM03_31440: single-stranded DNA-binding protein [K03111]
* BKM03_00015: DNA replication and repair protein RecF [K03629]
* BKM03_22870: DNA repair protein RecO [K03584]
* BKM03_10970: recombination protein RecR [K06187]
* recA (BKM03_08770): DNA recombination/repair protein RecA [K03553]
* BKM03_01955: DNA polymerase I [K02335; EC 2.7.7.7]
* BKM03_08960: Holliday junction branch migration protein RuvA [K03550]
* BKM03_08965: Holliday junction branch migration DNA helicase RuvB [K03551; EC 5.6.2.4]
* BKM03_08955: crossover junction endodeoxyribonuclease RuvC [K01159; EC 3.1.21.10]
* BKM03_00775: DNA helicase RecG [K03655; EC 5.6.2.4]
* BKM03_28580: transcriptional regulator [K03655; EC 5.6.2.4]
* BKM03_31865: ATP-dependent DNA helicase RecG [K03655; EC 5.6.2.4]
* recB (BKM03_04475): exodeoxyribonuclease V subunit beta [K03582; EC 3.1.11.5]
* recC (BKM03_04470): exodeoxyribonuclease V subunit gamma [K03583; EC 3.1.11.5]
* recD (BKM03_04480): exodeoxyribonuclease V subunit alpha [K03581; EC 3.1.11.5]
* BKM03_08670: DNA polymerase III subunit alpha [K02337; EC 2.7.7.7]
* BKM03_00010: DNA polymerase III subunit beta [K02338; EC 2.7.7.7]
* BKM03_10915: DNA polymerase III subunit gamma/tau [K02343; EC 2.7.7.7]
* BKM03_25290: DNA polymerase III subunit delta [K02340; EC 2.7.7.7]
* holB (BKM03_09880): DNA polymerase III subunit delta' [K02341; EC 2.7.7.7]
* BKM03_02670: 3'-5' exonuclease [K02342; EC 2.7.7.7]
* BKM03_10510: DNA polymerase III subunit epsilon [K02342; EC 2.7.7.7]
* BKM03_25070: 3'-5' exonuclease [K02342; EC 2.7.7.7]
* BKM03_07150: DNA polymerase III subunit chi [K02339; EC 2.7.7.7]
* BKM03_27025: primosomal protein N' [K04066; EC 5.6.2.4]
